Reactions with no subsystem in Methanosaeta thermophila (strain DSM 6194 / PT) (part 2 of 2)
Subsystem of Path2Models BMID000000140760, a genome-scale metabolic model of Methanosaeta thermophila (strain DSM 6194 / PT). It holds 273 reactions and 213 genes.

129. MNXR8196_i, EC 1.8.98.1
   methanophenazine + coenzyme M + coenzyme B(3-) <-> CoM-S-S-CoB(4-) + dihydromethanophenazine  (intracellular)
   Genes: MetaCyc_GHKI_1013_MONOMER or MetaCyc_GHKI_1623_MONOMER or MetaCyc_GHKI_1012_MONOMER or MetaCyc_GHKI_1622_MONOMER

130. MNXR23058_i
   methanophenazine + a reduced cofactor F420 <-> dihydromethanophenazine + an oxidized factor F420  (intracellular)
   Genes: MetaCyc_GHKI_1085_MONOMER

131. MNXR20547_i, EC 1.5.99.11
   5-methyl-5,6,7,8-tetrahydromethanopterin + an oxidized factor F420 <-> a reduced cofactor F420 + 5,10-methylenetetrahydromethanopterin(3-)  (intracellular)
   Genes: MetaCyc_GHKI_211_MONOMER

132. MNXR19297_i, EC 1.5.99.9
   H(+) + an oxidized factor F420 + 5,10-methylenetetrahydromethanopterin(3-) <-> a reduced cofactor F420 + 5,10-(methanylylidene)tetrahydromethanopterin(2-)  (intracellular)
   Genes: MetaCyc_GHKI_835_MONOMER

133. Coenzyme B:coenzyme M:methanophenazine oxidoreductase (MNXR36583_i), EC 1.8.98.1
   coenzyme M + Coenzyme B <-> CoM-S-S-CoB(4-)  (intracellular)
   Genes: MTHE_RS08245 or MTHE_RS08250 or hdrA2
   KEGG R09092

134. MNXR3450_i, EC 2.8.4.1
   methyl-CoM(1-) + coenzyme B(3-) <-> CoM-S-S-CoB(4-) + methane  (intracellular)
   Genes: MetaCyc_GHKI_583_MONOMER or MetaCyc_GHKI_584_MONOMER or MetaCyc_GHKI_585_MONOMER or MetaCyc_GHKI_582_MONOMER

135. Reduced ferredoxin:dinitrogen oxidoreductase (ATP-hydrolysing) (MNXR59109_i), EC 1.18.6.1
   H2 <-> 2 H(+) + 2 e(-)  (intracellular)
   Genes: MetaCyc_GHKI_1625_MONOMER
   KEGG R00067

136. MNXR64198_i
   thioredoxin <-> thioredoxin disulfide + 2 e(-)  (intracellular)

137. 2'-Deoxyribonucleoside diphosphate:oxidized-thioredoxin 2'-oxidoreductase (MNXR7457_i), EC 1.17.4.1
   thioredoxin + ribonucleoside diphosphate <-> thioredoxin disulfide + H2O + 2'-deoxyribonucleoside diphosphate  (intracellular)
   Genes: MetaCyc_GHKI_1353_MONOMER
   KEGG R04294

138. glycinamide ribonucleotide transformylase (MNXR2552_i), EC 2.1.2.-
   H(+) + N(2)-formyl-N(1)-(5-phospho-D-ribosyl)glycinamide(2-) + ADP + phosphate <-> ATP + formate + N(1)-(5-phospho-D-ribosyl)glycinamide(1-)  (intracellular)
   Genes: MetaCyc_GHKI_1707_MONOMER
   KEGG R06974

139. MNXR20824_i, EC 3.5.4.n2
   H2O + GTP <-> H(+) + diphosphate(3-) + 7,8-dihydro-D-neopterin 2',3'-cyclic phosphate(1-) + formate  (intracellular)
   Genes: MetaCyc_GHKI_363_MONOMER

140. MNXR22084_i
   H2O + 7,8-dihydro-D-neopterin 2',3'-cyclic phosphate(1-) <-> H(+) + 7,8-dihydroneopterin 2'-phosphate  (intracellular)

141. MNXR22085_i, EC 3.6.1.-
   phosphate + 7,8-dihydroneopterin <-> 7,8-dihydroneopterin 2'-phosphate + H2O  (intracellular)

142. MNXR1579_i
   H2O + 7,8-dihydro-D-neopterin 2',3'-cyclic phosphate(1-) <-> H(+) + 7,8-dihydroneopterin 3'-phosphate(2-)  (intracellular)

143. GTP 7,8-8,9-dihydrolase (MNXR2834_i), EC 3.5.4.16
   H2O + GTP <-> H(+) + formate + 7,8-dihydroneopterin 3'-triphosphate(4-)  (intracellular)
   Genes: MetaCyc_GHKI_363_MONOMER
   KEGG R00424

144. MNXR36946_i, EC 3.6.1.19
   H2O + ribonucleoside triphosphate <-> H(+) + diphosphate(3-) + a nucleoside monophosphate  (intracellular)
   Genes: MetaCyc_GHKI_1629_MONOMER

145. MNXR37948_i, EC 3.1.11.-
   DNA <-> a nucleoside monophosphate  (intracellular)
   Genes: MetaCyc_GHKI_469_MONOMER or MetaCyc_GHKI_1438_MONOMER

146. MNXR61637_i, EC 3.1.11.6
   H2O + single-stranded DNA <-> a single-stranded oligodeoxyribonucleotide + a nucleoside monophosphate  (intracellular)
   Genes: MetaCyc_GHKI_1203_MONOMER or MetaCyc_GHKI_1348_MONOMER

147. MNXR61655_i, EC 3.1.26.4
   H2O + a RNA-DNA hybrid <-> DNA + a nucleoside monophosphate  (intracellular)
   Genes: MetaCyc_GHKI_168_MONOMER or MetaCyc_GHKI_800_MONOMER

148. MNXR61647_i, EC 3.1.21.7
   H2O + DNA <-> a 5'-phospho terminated DNA + a 3'-hydroxy terminated DNA  (intracellular)
   Genes: MetaCyc_GHKI_595_MONOMER or MetaCyc_GHKI_1473_MONOMER or MetaCyc_GHKI_1317_MONOMER

149. Deoxynucleoside triphosphate:DNA deoxynucleotidyltransferase (MNXR59141_i), EC 2.7.7.31, 2.7.7.49, 2.7.7.7
   2'-deoxyribonucleoside triphosphate + DNA <-> diphosphate(3-) + DNA  (intracellular)
   Genes: MetaCyc_GHKI_469_MONOMER or MetaCyc_GHKI_1438_MONOMER or MetaCyc_GHKI_675_MONOMER or MetaCyc_GHKI_1287_MONOMER
   KEGG R00379

150. MNXR20777_i, EC 6.5.1.4
   diphosphate(3-) + Cyclic-Phosphate-Terminated-RNAs + AMP <-> 3-Prime-Phosphate-Terminated-RNAs + ATP  (intracellular)
   Genes: MetaCyc_GHKI_4_MONOMER

151. MNXR62123_i, EC 2.4.2.-
   7,8-H2pterin-6-ylmethyl-l-(4-aminophenyl)-1-deoxy-D-ribitol + 5-phosphoribosyl diphosphate <-> 7,8-H2pterin-6-ylmethyl-l-(4-aminophenyl)-1-deoxy-5-[1-α -D- ribofuranosyl 5-phosphate]-D-ribitol + diphosphate(3-)  (intracellular)

152. MNXR14612_i, EC 2.7.7.48, 2.7.7.6
   diphosphate(3-) + RNA <-> RNA + ribonucleoside triphosphate  (intracellular)
   Genes: MetaCyc_GHKI_487_MONOMER or MetaCyc_GHKI_1027_MONOMER or MetaCyc_GHKI_1362_MONOMER or MetaCyc_GHKI_28_MONOMER or MetaCyc_GHKI_29_MONOMER or MetaCyc_GHKI_30_MONOMER or MetaCyc_GHKI_31_MONOMER or MetaCyc_GHKI_32_MONOMER or MetaCyc_GHKI_489_MONOMER or MetaCyc_GHKI_1361_MONOMER or MetaCyc_GHKI_1399_MONOMER

153. ATP:nucleoside-diphosphate phosphotransferase (MNXR8314_i), EC 2.7.4.6
   H(+) + ATP + ribonucleoside diphosphate <-> ribonucleoside triphosphate + ADP  (intracellular)
   Genes: MetaCyc_GHKI_340_MONOMER
   KEGG R00331

154. MNXR55114_i, EC 2.4.2.-
   H(+) + 5-phosphoribosyl diphosphate + 4-aminobenzoate <-> diphosphate(3-) + CO(2) + 4-(β-D-ribofuranosyl)aminobenzene-5'-phosphate  (intracellular)
   Genes: MetaCyc_GHKI_965_MONOMER

155. MNXR55232_i
   2-Amino-4-hydroxy-6-hydroxymethyl-7,8-dihydropteridine diphosphate + 4-(β-D-ribofuranosyl)aminobenzene-5'-phosphate <-> 2 H(+) + diphosphate(3-) + 7,8-H2pterin-6-yl-methyl-4-(β-D-ribofuranosyl)aminobenzene 5'-phosphate  (intracellular)
   Genes: MetaCyc_GHKI_735_MONOMER

156. MNXR20786_i
   2 H(+) + 7,8-H2pterin-6-yl-methyl-4-(β-D-ribofuranosyl)aminobenzene 5'-phosphate <-> 7,8-H2pterin-6-ylmethyl-l-(4-aminophenyl)-1-deoxy-D-ribitol 5'-phosphate  (intracellular)

157. MNXR20787_i
   7,8-H2pterin-6-ylmethyl-l-(4-aminophenyl)-1-deoxy-D-ribitol 5'-phosphate + H2O <-> 7,8-H2pterin-6-ylmethyl-l-(4-aminophenyl)-1-deoxy-D-ribitol + phosphate  (intracellular)

158. MNXR62201_i, EC 6.1.1.27
   2 H(+) + ATP + O-phospho-L-serine + tRNA(Cys) <-> diphosphate(3-) + O-phospho-L-seryl-tRNACys + AMP  (intracellular)
   Genes: MetaCyc_GHKI_371_MONOMER

159. MNXR62202_i, EC 2.5.1.73
   H(+) + phosphate + L-cysteinyl-tRNA(Cys) <-> O-phospho-L-seryl-tRNACys + hydrogen sulfide  (intracellular)
   Genes: MetaCyc_GHKI_107_MONOMER

160. MNXR24844_i, EC 2.7.7.72
   ATP + a tRNA precursor + 2 CTP(3-) <-> 3 diphosphate(3-) + a tRNA containing a 3' CCA end  (intracellular)
   Genes: MetaCyc_GHKI_693_MONOMER

161. MNXR63860_i, EC 2.7.7.77
   H(+) + MoO2-molybdopterin cofactor + GTP <-> diphosphate(3-) + Mo(VI)-molybdopterin guanine dinucleotide  (intracellular)
   Genes: MetaCyc_GHKI_332_MONOMER

162. MNXR63392_i, EC 2.5.1.-
   Dimethylallyl diphosphate + 3-methyl-1-(2,4,6-trihydroxyphenyl)butan-1-one <-> H(+) + 4-prenylphlorisovalerophenone + diphosphate(3-)  (intracellular)
   Genes: MetaCyc_GHKI_262_MONOMER

163. MNXR63391_i, EC 2.5.1.-
   diphosphate(3-) + diprenylphlorisovalerophenone <-> 4-prenylphlorisovalerophenone + Dimethylallyl diphosphate  (intracellular)
   Genes: MetaCyc_GHKI_262_MONOMER

164. MNXR63394_i, EC 2.5.1.-
   diphosphate(3-) + diprenylphlorisobutyrophenone <-> 4-prenylphlorisobutyrophenone + Dimethylallyl diphosphate  (intracellular)
   Genes: MetaCyc_GHKI_262_MONOMER

165. MNXR61937_i, EC 6.5.1.1
   diphosphate(3-) + AMP + deoxyribonucleotide <-> deoxyribonucleotide + ATP + (deoxynucleotides)(m)  (intracellular)
   Genes: MetaCyc_GHKI_873_MONOMER

166. MNXR63502_i, EC 2.7.7.75
   H(+) + ATP + molybdopterin(3-) <-> diphosphate(3-) + adenylyl-molybdopterin  (intracellular)

167. adenylyl-molybdopterin:molybdate molybdate transferase (AMP-forming) (MNXR61222_i), EC 2.10.1.1
   H(+) + molybdic acid + adenylyl-molybdopterin <-> 3 H(+) + AMP + H2O + MoO2-molybdopterin cofactor  (intracellular)
   Genes: MetaCyc_GHKI_166_MONOMER
   KEGG R09735

168. MNXR9544_i, EC 4.1.99.18
   diphosphate(3-) + precursor Z <-> GTP  (intracellular)
   Genes: MetaCyc_GHKI_1182_MONOMER

169. MNXR20176_i, EC 6.3.4.15
   a biotinylated [BCCP monomer] + diphosphate(3-) + AMP <-> a [biotin-carboxyl-carrier protein monomer] + ATP + biotin  (intracellular)
   Genes: MetaCyc_GHKI_814_MONOMER

170. MNXR21418_i, EC 2.7.7.80
   a carboxy-adenylated small subunit of molybdopterin synthase + diphosphate(3-) <-> a small subunit of molybdopterin synthase + ATP  (intracellular)

171. MNXR63500_i, EC 2.8.1.12
   2 a small subunit of molybdopterin synthase + molybdopterin(3-) <-> 2 a thiocarboxylated small subunit of molybdopterin synthase + precursor Z + H2O  (intracellular)
   Genes: MetaCyc_GHKI_11_MONOMER

172. MNXR22178_i, EC 2.8.1.11
   a carboxy-adenylated small subunit of molybdopterin synthase + an [L-cysteine desulfurase]-S-sulfanyl-L-cysteine <-> a thiocarboxylated small subunit of molybdopterin synthase + AMP + an L-cysteine desulfurase  (intracellular)

173. MNXR24160_i, EC 2.8.1.7
   L-cysteine zwitterion + an L-cysteine desulfurase <-> L-alanine zwitterion + an [L-cysteine desulfurase]-S-sulfanyl-L-cysteine  (intracellular)

174. RXN-13824
   precorrin-6B + S-adenosyl-L-methionine <-> precorrin-7: C44H52N4O14 + S-adenosyl-L-homocysteine + CO(2) + 3 H(+)  (intracellular)

175. MNXR37815_i, EC 2.1.1.151
   H(+) + S-adenosyl-L-homocysteine + cobalt-precorrin-3 <-> S-adenosyl-L-methionine + cobalt-precorrin-2  (intracellular)

176. RXN-13826
   precorrin-7: C44H52N4O14 + S-adenosyl-L-methionine <-> precorrin-8X(7-) + S-adenosyl-L-homocysteine + 2 H(+)  (intracellular)

177. MNXR32316_i, EC 2.1.1.152
   H(+) + S-adenosyl-L-homocysteine + acetate + precorrin-6A <-> precorrin-5(8-) + S-adenosyl-L-methionine + H2O  (intracellular)
   Genes: MetaCyc_GHKI_152_MONOMER

178. MNXR36765_i, EC 2.1.1.131
   2 H(+) + precorrin-4(8-) + S-adenosyl-L-homocysteine <-> S-adenosyl-L-methionine + precorrin-3B  (intracellular)
   Genes: MetaCyc_GHKI_149_MONOMER

179. MNXR24112_i, EC 1.2.4.1
   H(+) + pyruvate + a [pyruvate dehydrogenase E2 protein] N6-lipoyl-L-lysine <-> CO(2) + a [pyruvate dehydrogenase E2 protein] N6-S-acetyldihydrolipoyl-L-lysine  (intracellular)

180. MNXR62612_i
   Thiamine diphosphate + a [pyruvate dehydrogenase E2 protein] N6-S-acetyldihydrolipoyl-L-lysine <-> a [pyruvate dehydrogenase E2 protein] N6-lipoyl-L-lysine + 2-Hydroxyethyl-ThPP  (intracellular)

181. 2-Acetolactate pyruvate-lyase (carboxylating) (MNXR56370_i), EC 2.2.1.6
   pyruvate + 2-Hydroxyethyl-ThPP <-> H(+) + 2-acetyllactate + Thiamine diphosphate  (intracellular)
   Genes: MTHE_RS00575 or ilvN
   KEGG R03050, R04672

182. MNXR20389_i, EC 1.4.4.2
   glycine + a [glycine-cleavage complex H protein] N6-lipoyl-L-lysine <-> a [glycine-cleavage complex H protein] N6-aminomethyldihydrolipoyl-L-lysine + CO(2)  (intracellular)

183. MNXR20390_i, EC 2.1.2.10
   a [glycine-cleavage complex H protein] N6-aminomethyldihydrolipoyl-L-lysine + (6S)-5,6,7,8-tetrahydrofolate <-> a [glycine-cleavage complex H protein] N6-dihydrolipoyl-L-lysine + NH4(+) + (6R)-5,10-methylenetetrahydrofolate  (intracellular)

184. MNXR23378_i, EC 1.8.1.4
   H(+) + NADH(2-) + a [glycine-cleavage complex H protein] N6-lipoyl-L-lysine <-> a [glycine-cleavage complex H protein] N6-dihydrolipoyl-L-lysine + NAD(+)  (intracellular)

185. MNXR22918_i, EC 1.8.1.4
   H(+) + NADH(2-) + an [apo BCAA dehydrogenase E2 protein] N6-lipoyl-L-lysine <-> an [apo BCAA dehydrogenase E2 protein] N6-dihydrolipoyl-L-lysine + NAD(+)  (intracellular)
   Genes: MetaCyc_GHKI_933_MONOMER

186. MNXR22917_i, EC 1.8.1.4
   H(+) + NADH(2-) + a [2-oxoglutarate dehydrogenase E2 protein] N6-lipoyl-L-lysine <-> a [2-oxoglutarate dehydrogenase E2 protein] N6-dihydrolipoyl-L-lysine + NAD(+)  (intracellular)
   Genes: MetaCyc_GHKI_933_MONOMER

187. MNXR61473_i, EC 1.8.1.4
   H(+) + NADH(2-) + a [lipoyl-carrier protein] N6-lipoyl-L-lysine <-> a [lipoyl-carrier protein] N6-dihydrolipoyl-L-lysine + NAD(+)  (intracellular)
   Genes: MetaCyc_GHKI_933_MONOMER

188. R09093 (MNXR18591_i)
   (6R)-5,10-methylenetetrahydrofolate + H2O <-> formaldehyde + (6S)-5,6,7,8-tetrahydrofolate  (intracellular)
   KEGG R09093

189. MNXR1241_i
   H(+) + H2O + sulfoethylcysteine <-> H(+) + NH4(+) + pyruvate + coenzyme M  (intracellular)

190. pyridoxal 5'-phosphate synthase (glutamine hydrolyzing) (MNXR57584_i), EC 4.3.3.6
   H(+) + pyridoxal 5'-phosphate + 4 H2O + phosphate <-> NH4(+) + D-glyceraldehyde 3-phosphate + D-ribose 5-phosphate  (intracellular)
   Genes: MetaCyc_GHKI_949_MONOMER
   KEGG R10088

191. pyridoxal 5'-phosphate synthase (glutamine hydrolyzing) (MNXR59040_i), EC 4.3.3.6
   H(+) + pyridoxal 5'-phosphate + 3 H2O + L-glutamate + phosphate <-> L-glutamine zwitterion + D-glyceraldehyde 3-phosphate + D-ribose 5-phosphate  (intracellular)
   Genes: MetaCyc_GHKI_949_MONOMER
   KEGG R10089

192. R07641 (MNXR1067_i), EC 6.3.4.16, 6.3.5.5
   2 H(+) + carbamoyl phosphate(2-) + 2 ADP + phosphate <-> NH4(+) + 2 ATP + bicarbonate  (intracellular)
   Genes: MetaCyc_GHKI_1291_MONOMER or MetaCyc_GHKI_1292_MONOMER
   KEGG R07641

193. MNXR6776_i, EC 4.1.1.31
   oxaloacetate + phosphate <-> bicarbonate + phosphoenolpyruvate  (intracellular)

194. MNXR37222_i, EC 2.5.1.61
   4 H(+) + H2O + 4 porphobilinogen(1-) <-> 4 H(+) + 4 NH4(+) + hydroxymethylbilane  (intracellular)
   Genes: MetaCyc_GHKI_1158_MONOMER

195. MNXR32575_i, EC 4.2.1.75
   H2O + uroporphyrinogen III(8-) <-> hydroxymethylbilane  (intracellular)
   Genes: MetaCyc_GHKI_1157_MONOMER

196. MNXR49349_i, EC 3.5.3.15
   H2O + a [protein]-L-arginine <-> NH4(+) + a [protein]-L-citrulline  (intracellular)
   Genes: MetaCyc_GHKI_82_MONOMER

197. MNXR26753_i, EC 1.10.3.9
   2 plastoquinol-9 + dioxygen <-> 2 plastoquinone-9 + 2 H2O + 4 hnu  (intracellular)
   Genes: MetaCyc_GHKI_1083_MONOMER

198. superoxide:superoxide oxidoreductase (MNXR4893_i), EC 1.15.1.1
   2 H(+) + 2 superoxide <-> hydrogen peroxide + dioxygen  (intracellular)
   Genes: MetaCyc_GHKI_703_MONOMER
   KEGG R00275

199. MNXR32099_i, EC 1.3.1.54
   H(+) + NADPH + precorrin-6A <-> NADP(+) + precorrin-6B  (intracellular)

200. MNXR20356_i, EC 1.18.1.2
   H(+) + an oxidized flavodoxin + NADPH <-> a reduced flavodoxin + NADP(+)  (intracellular)
   Genes: MetaCyc_GHKI_944_MONOMER

201. MNXR24365_i
   H2O + dATP + an oxidized flavodoxin <-> ATP + a reduced flavodoxin  (intracellular)

202. citrate hydroxymutase (MNXR30608_i), EC 4.2.1.3
   isocitrate(3-) <-> citrate  (intracellular)
   Genes: MTHE_RS01445
   KEGG R01324

203. 3-isopropylmalate dehydratase (MNXR6217_i), EC 4.2.1.33
   (2S)-2-isopropylmalate(2-) <-> (2R,3S)-3-isopropylmalate(2-)  (intracellular)
   Genes: MTHE_RS05165 or MTHE_RS04435 or MetaCyc_GHKI_883_MONOMER or MetaCyc_GHKI_25_MONOMER or MetaCyc_GHKI_809_MONOMER or MetaCyc_GHKI_1022_MONOMER
   KEGG R10170

204. MNXR20792_i
   (S)-4,5-dihydroxypentane-2,3-dione <-> (2S,4S)-2-methyl-2,4-dihydroxydihydrofuran-3-one  (intracellular)

205. MNXR20794_i
   H2O + (2S,4S)-2-methyl-2,4-dihydroxydihydrofuran-3-one <-> (2S,4S)-2-methyl-2,3,3,4-tetrahydroxytetrahydrofuran  (intracellular)

206. MNXR62124_i
   (S)-4,5-dihydroxypentane-2,3-dione <-> (2R,4S)-2-methyl-2,4-dihydroxydihydrofuran-3-one  (intracellular)

207. MNXR62125_i
   H2O + (2R,4S)-2-methyl-2,4-dihydroxydihydrofuran-3-one <-> (2R,4S)-2-methyltetrahydrofuran-2,3,3,4-tetrol  (intracellular)

208. MNXR24255_i
   beta-D-ribose <-> aldehydo-D-ribose  (intracellular)

209. MNXR5507_i, EC 3.2.2.-
   H2O + cytidine <-> aldehydo-D-ribose + cytosine  (intracellular)

210. MNXR37313_i
   beta-D-glucose 1-phosphate(2-) <-> alpha-D-glucose 1-phosphate(2-)  (intracellular)

211. MNXR61973_i, EC 2.4.1.1
   limit dextrin + alpha-D-glucose 1-phosphate(2-) <-> glycogen + phosphate  (intracellular)
   Genes: MetaCyc_GHKI_1440_MONOMER

212. MNXR37145_i, EC 2.4.1.1
   alpha-maltotetraose + alpha-D-glucose 1-phosphate(2-) <-> glycogen + phosphate  (intracellular)
   Genes: MetaCyc_GHKI_1440_MONOMER

213. MNXR37629_i, EC 2.4.1.1
   a long-linear glucan + phosphate <-> a long-linear glucan + alpha-D-glucose 1-phosphate(2-)  (intracellular)
   Genes: MetaCyc_GHKI_1440_MONOMER

214. MNXR22480_i, EC 3.2.1.1
   H2O + a long-linear glucan <-> a short glucan  (intracellular)
   Genes: MetaCyc_GHKI_261_MONOMER

215. MNXR37560_i, EC 2.4.1.1
   a linear malto-oligosaccharide + phosphate <-> a linear malto-oligosaccharide + alpha-D-glucose 1-phosphate(2-)  (intracellular)
   Genes: MetaCyc_GHKI_1440_MONOMER

216. MNXR37839_i, EC 2.4.1.1
   alpha-D-glucose 1-phosphate(2-) <-> a debranched limit dextrin + phosphate  (intracellular)
   Genes: MetaCyc_GHKI_1440_MONOMER

217. MNXR63884_i, EC 3.2.1.33
   H2O + limit dextrin <-> alpha-maltotetraose + a debranched limit dextrin  (intracellular)
   Genes: MetaCyc_GHKI_260_MONOMER

218. MNXR39737_i, EC 2.4.1.1
   alpha-maltotriose + alpha-D-glucose 1-phosphate(2-) <-> alpha-maltotetraose + phosphate  (intracellular)
   Genes: MetaCyc_GHKI_1440_MONOMER

219. MNXR39730_i, EC 2.4.1.25
   beta-D-glucose + alpha-maltotetraose <-> alpha-maltotriose + beta-maltose  (intracellular)

220. MNXR62566_i, EC 2.4.1.25
   linear maltodextrin + alpha-D-glucose <-> linear maltodextrin + beta-maltose  (intracellular)

221. MNXR62565_i, EC 3.2.1.-
   starch + H2O <-> D-glucopyranose + linear maltodextrin + beta-maltose  (intracellular)

222. 1,4-alpha-D-Glucan:orthophosphate alpha-D-glucosyltransferase (MNXR59286_i), EC 2.4.1.1
   linear maltodextrin + phosphate <-> linear maltodextrin + alpha-D-glucose 1-phosphate(2-)  (intracellular)
   Genes: MetaCyc_GHKI_1440_MONOMER
   KEGG R01821, R06050

223. MNXR63885_i, EC 2.4.1.1
   phosphate + alpha-D-glucose <-> alpha-D-glucose 1-phosphate(2-) + alpha-D-glucose  (intracellular)
   Genes: MetaCyc_GHKI_1440_MONOMER

224. MNXR61869_i, EC 3.2.1.1
   H2O + alpha-D-glucose <-> alpha-maltopentaose + alpha-D-glucose  (intracellular)
   Genes: MetaCyc_GHKI_261_MONOMER

225. MNXR61734_i, EC 3.2.1.1, 3.2.1.98
   H2O + alpha-D-glucose <-> alpha-maltohexaose + alpha-D-glucose  (intracellular)
   Genes: MetaCyc_GHKI_261_MONOMER

226. MNXR61972_i, EC 2.4.1.21
   ADP + alpha-D-glucose <-> ADP-D-glucose + alpha-D-glucose  (intracellular)
   Genes: MetaCyc_GHKI_1601_MONOMER

227. MNXR39720_i, EC 3.2.1.20
   H2O + alpha-maltotriose <-> beta-maltose + alpha-D-glucose  (intracellular)

228. MNXR61672_i, EC 3.2.1.1
   starch + H2O <-> glucose + beta-maltose  (intracellular)
   Genes: MetaCyc_GHKI_261_MONOMER

229. MNXR63326_i
   H2O + 1D-myo-inositol (2) monophosphate <-> myo-inositol + phosphate  (intracellular)

230. MNXR37344_i, EC 3.1.3.25
   H2O + myo-inositol monophosphate <-> myo-inositol + phosphate  (intracellular)
   Genes: MetaCyc_GHKI_870_MONOMER

231. MNXR58022_i, EC 3.1.3.25
   H2O + 1D-myo-inositol 6-phosphate(2-) <-> myo-inositol + phosphate  (intracellular)

232. MNXR62244_i, EC 3.1.3.25
   myo-inositol + phosphate <-> 1D-myo-inositol (5)-monophosphate + H2O  (intracellular)

233. MNXR24308_i, EC 3.1.26.5
   a tRNA precursor with a 5' extension <-> a single-stranded RNA + an uncharged tRNA  (intracellular)
   Genes: MetaCyc_GHKI_1406_MONOMER or MetaCyc_GHKI_1627_MONOMER or MetaCyc_GHKI_1771_MONOMER

234. MNXR19665_i, EC 3.1.26.5
   a tRNA precursor with a 5' extension and a short 3' extension <-> a single-stranded RNA + a tRNA precursor with a short 3' extension  (intracellular)
   Genes: MetaCyc_GHKI_1406_MONOMER or MetaCyc_GHKI_1627_MONOMER or MetaCyc_GHKI_1771_MONOMER

235. MNXR56429_i, EC 3.1.3.3
   H(+) + serine zwitterion + phosphate <-> H(+) + O-phosphonatooxyserine(2-) + H2O  (intracellular)
   Genes: MetaCyc_GHKI_1041_MONOMER or MetaCyc_GHKI_1732_MONOMER

236. MNXR63871_i
   ADP + single-stranded DNA + phosphate <-> a supercoiled duplex DNA + ATP  (intracellular)
   Genes: MetaCyc_GHKI_1722_MONOMER

237. MNXR49336_i, EC 5.2.1.8
   peptidylproline (ω = 180) <-> peptidylproline (ω = 0)  (intracellular)
   Genes: MetaCyc_GHKI_587_MONOMER or MetaCyc_GHKI_1596_MONOMER or MetaCyc_GHKI_47_MONOMER

238. MNXR24206_i, EC 2.7.7.-
   an insertion sequence element IS30 <-> an insertion sequence IS30 with integrated transposon  (intracellular)
   Genes: MetaCyc_GHKI_713_MONOMER or MetaCyc_GHKI_997_MONOMER or MetaCyc_GHKI_998_MONOMER or MetaCyc_GHKI_1072_MONOMER or MetaCyc_GHKI_1222_MONOMER or MetaCyc_GHKI_1639_MONOMER or MetaCyc_GHKI_1649_MONOMER

239. MNXR63854_i, EC 2.4.2.29
   7-ammoniomethyl-7-deazaguanine + a guanine34 in tRNA <-> a 7-aminomethyl-7-deazaguanosine34 in tRNA + guanine  (intracellular)
   Genes: MetaCyc_GHKI_134_MONOMER or MetaCyc_GHKI_1710_MONOMER

240. MNXR62085_i, EC 2.4.2.29
   H(+) + queuine + a guanine34 in tRNA <-> guanine + queuosine at position 34 of a tRNA  (intracellular)
   Genes: MetaCyc_GHKI_134_MONOMER or MetaCyc_GHKI_1710_MONOMER

241. MNXR10991_i, EC 3.5.2.2
   H(+) + N-carbamoylglycine <-> hydantoin + H2O  (intracellular)
   Genes: MetaCyc_GHKI_179_MONOMER or MetaCyc_GHKI_1445_MONOMER

242. MNXR4863_i
   H(+) + H2O + 2-(sulfomethyl)thiazolidine-4-carboxylate <-> sulfoacetaldehyde + L-cysteine zwitterion  (intracellular)

243. MNXR21031_i
   (5-hydroxyindol-3-yl)acetaldehyde + L-cysteine zwitterion <-> 5-hydroxyindole thiazolidine carboxylate + H2O  (intracellular)

244. MNXR20621_i, EC 1.11.1.7
   2 H2O + 2 a phenoxyl radical of a phenolic donor <-> a phenolic donor + hydrogen peroxide  (intracellular)
   Genes: MetaCyc_GHKI_1458_MONOMER

245. MNXR63873_i, EC 2.7.7.-
   single-stranded DNA <-> a short RNA Segment  (intracellular)
   Genes: MetaCyc_GHKI_428_MONOMER or MetaCyc_GHKI_740_MONOMER or MetaCyc_GHKI_1061_MONOMER

246. MNXR11325_i, EC 2.7.8.26
   H(+) + GMP(3-) + adenosylcobalamin 5'-phosphate <-> adenosylcobinamide-GDP + alpha-ribazole 5'-phosphate(2-)  (intracellular)
   Genes: MetaCyc_GHKI_1050_MONOMER

247. MNXR61838_i, EC 5.99.1.3
   ATP + double-stranded DNA <-> a negatively supercoiled DNA + ADP + phosphate  (intracellular)
   Genes: MetaCyc_GHKI_1435_MONOMER or MetaCyc_GHKI_615_MONOMER or MetaCyc_GHKI_616_MONOMER or MetaCyc_GHKI_1434_MONOMER

248. MNXR20040_i, EC 5.99.1.2
   a negatively supercoiled DNA <-> a relaxed DNA  (intracellular)
   Genes: MetaCyc_GHKI_610_MONOMER

249. MNXR9190_i, EC 5.4.99.25
   a tRNA pseudouridine55 <-> a tRNA uridine55  (intracellular)
   Genes: MetaCyc_GHKI_1025_MONOMER

250. Acyl phosphate phosphohydrolase (MNXR6741_i), EC 3.6.1.7
   H(+) + fatty acid anion + phosphate <-> acyl monophosphate + H2O  (intracellular)
   Genes: MetaCyc_GHKI_44_MONOMER or MetaCyc_GHKI_979_MONOMER
   KEGG R00539

251. MNXR5047_i, EC 3.1.3.2
   H2O + thiamine(1+) monophosphate(2-) <-> thiamine(1+) + phosphate  (intracellular)
   Genes: MetaCyc_GHKI_1310_MONOMER

252. MNXR22733_i, EC 3.5.4.9
   5,10-methenyl-tetrahydropteroyl-[γ-Glu](n) + H2O <-> an N10-formyl-tetrahydrofolate  (intracellular)
   Genes: MetaCyc_GHKI_1279_MONOMER

253. MNXR61653_i, EC 3.1.26.11
   H2O + a tRNA precursor <-> mature tRNA + a single-stranded oligoribonucleotide  (intracellular)
   Genes: MetaCyc_GHKI_957_MONOMER

254. MNXR62606_i, EC 3.1.1.29
   H2O + Asn-tRNA(Asn) <-> 2 H(+) + L-asparagine zwitterion + tRNA(Asn)  (intracellular)
   Genes: MetaCyc_GHKI_895_MONOMER

255. MNXR61873_i, EC 3.1.1.29
   H2O + N-substituted aminoacyl-tRNA <-> an N-substituted amino acid + polynucleotide  (intracellular)
   Genes: MetaCyc_GHKI_895_MONOMER

256. MNXR24218_i, EC 5.4.3.-
   L-lysinium(1+) <-> (R)-β-lysine  (intracellular)
   Genes: MetaCyc_GHKI_140_MONOMER

257. MNXR21891_i, EC 3.1.4.-
   H2O + ADP ribose 1'',2''-cyclic phosphate <-> H(+) + ADP-D-ribose 1''-phosphate(4-)  (intracellular)

258. MNXR9408_i, EC 3.1.3.84
   H2O + ADP-D-ribose 1''-phosphate(4-) <-> ADP-D-ribose + phosphate  (intracellular)

259. MNXR2316_i, EC 6.3.3.2
   (6R)-5,10-methenyltetrahydrofolate + ADP + phosphate <-> (6S)-5-formyltetrahydrofolate(2-) + ATP  (intracellular)

260. MNXR9339_i, EC 3.1.3.73
   H2O + adenosylcobalamin 5'-phosphate <-> adenosylcobalamin + phosphate  (intracellular)
   Genes: MetaCyc_GHKI_1049_MONOMER

261. MNXR62102_i, EC 2.5.1.17
   ATP + cob(I)yrinate a,c-diamide <-> adenosylcob(III)yrinate a,c-diamide + triphosphate(4-)  (intracellular)

262. MNXR19648_i, EC 3.1.21.2
   an AP(apurinic or apyrimidinic) site created by glycosylic bond cleavage <-> AP site removed from DNA  (intracellular)
   Genes: MetaCyc_GHKI_414_MONOMER

263. MNXR48354_i, EC 5.4.99.12
   a tRNA pseudouridine38-40 <-> a tRNA uridine38-40  (intracellular)
   Genes: MetaCyc_GHKI_406_MONOMER

264. MNXR54908_i
   H(+) + (S)-lactate + GTP <-> H(+) + (2S)-2-phospholactate + GDP(2-)  (intracellular)

265. MNXR22478_i, EC 3.2.1.1
   starch + H2O <-> a large-branched glucan  (intracellular)
   Genes: MetaCyc_GHKI_261_MONOMER

266. ATP:protein phosphotransferase (MNXR59119_i), EC 2.7.1.13, 2.7.11.1, 2.7.11.10, 2.7.11.11, 2.7.11.12, 2.7.11.13, 2.7.11.17, 2.7.11.21, 2.7.11.22, 2.7.11.24, 2.7.11.25, 2.7.11.30, 2.7.11.8, 2.7.11.9, 2.7.12.1, 2.7.12.2
   ATP + protein polypeptide chain <-> a phosphoprotein + ADP  (intracellular)
   Genes: MetaCyc_GHKI_1735_MONOMER
   KEGG R00162

267. MNXR63987_i, EC 1.17.4.-
   H2O + dADP + an oxidized NrdH glutaredoxin-like protein <-> ADP + a reduced NrdH glutaredoxin-like protein  (intracellular)

268. MNXR20666_i, EC 3.1.3.48
   H2O + a protein-L-tyrosine phosphate <-> a [protein]-L-tyrosine + phosphate  (intracellular)
   Genes: MetaCyc_GHKI_256_MONOMER

269. BIOMASS_REACTION
   glycine + L-tyrosine zwitterion + L-aspartate(1-) + L-lysinium(1+) + L-threonine zwitterion + L-isoleucine zwitterion + L-leucine zwitterion + L-valine zwitterion + L-argininium(1+) + L-asparagine zwitterion + glutamate(1-) + L-glutamine zwitterion + L-proline + L-histidine zwitterion + L-alanine zwitterion + L-serine + L-cysteine zwitterion + L-methionine zwitterion + L-phenylalanine + L-tryptophan zwitterion + AMP + GMP(3-) + CMP + UMP(2-) + dAMP + dGMP(2-) + dCMP(2-) + dTMP + glycogen + ATP -> ADP + phosphate + biomass  (biomass)

270. MNXR23192_i
   H(+) + HSO(3)(-) <-> HSO(3)(-)  (intracellular)

271. sulfite:O-phospho-L-serine sulfotransferase (phosphate-hydrolysing, L-cysteate-forming) (MNXR9000_i), EC 2.5.1.76
   O-phospho-L-serine + HSO(3)(-) <-> L-cysteate(1-) + phosphate  (intracellular)
   Genes: MetaCyc_GHKI_698_MONOMER
   KEGG R09530

272. MNXR63367_i, EC 2.4.1.11
   a glucosylated glycogenin + UDP <-> a glucosylated glycogenin + UDP-D-glucose(2-)  (intracellular)
   Genes: MetaCyc_GHKI_1601_MONOMER

273. MNXR63593_i, EC 1.11.1.7
   hydrogen peroxide + 2 Betanidin <-> betanidin quinone + 2 H2O + Betanidin  (intracellular)
   Genes: MetaCyc_GHKI_1458_MONOMER